Pathway: Tryptophan metabolism - Pantoea jilinensis
KEGG pathway pji00380
Organism: Pantoea jilinensis (Prokaryotes > Bacteria > Enterobacteria > Pantoea)
Derived from the reference map by orthology, which does not show that the pathway is active here.
Only part of this genome's gene assignments is listed here.
Class: Metabolism > Amino acid metabolism

Reactions
3-Hydroxyanthranilate => Cinnavalininate. 2 3-Hydroxyanthranilate + 4 Oxygen <=> Cinnavalininate + 2 Superoxide + 2 Hydrogen peroxide + 2 H+ (R02670, EC 1.11.1.21, 1.11.1.6). Catalysed by catalase: katE (KTJ90_10440); catalase-peroxidase: katG (KTJ90_06845).
Indolepyruvate => Indole-3-acetaldehyde. Indolepyruvate <=> Indole-3-acetaldehyde + CO2 (R01974, EC 4.1.1.74). Catalysed by indolepyruvate decarboxylase: ipdC (KTJ90_05525).
Indole-3-acetaldehyde => Indole-3-acetate. Indole-3-acetaldehyde + NAD+ + H2O <=> Indole-3-acetate + NADH + H+ (R02678, EC 1.2.1.3). Catalysed by aldehyde dehydrogenase (NAD+): KTJ90_07060.
2-Oxoadipate => Glutaryl-CoA. 2-Oxoadipate + CoA + NAD+ <=> Glutaryl-CoA + CO2 + NADH + H+ (R01933, EC 1.2.1.-). Catalysed by dihydrolipoyl dehydrogenase: lpdA (KTJ90_15710); 2-oxoglutarate dehydrogenase E2 component (dihydrolipoamide succinyltransferase): odhB (KTJ90_13665).
Crotonoyl-CoA => (S)-3-Hydroxybutanoyl-CoA. (S)-3-Hydroxybutanoyl-CoA <=> Crotonoyl-CoA + H2O (R03026, EC 4.2.1.17). Catalysed by 3-hydroxyacyl-CoA dehydrogenase / enoyl-CoA hydratase / 3-hydroxybutyryl-CoA epimerase: fadJ (KTJ90_05715); 3-hydroxyacyl-CoA dehydrogenase / enoyl-CoA hydratase / 3-hydroxybutyryl-CoA epimerase / enoyl-CoA isomerase: fadB (KTJ90_18080).
(S)-3-Hydroxybutanoyl-CoA => Acetoacetyl-CoA. (S)-3-Hydroxybutanoyl-CoA + NAD+ <=> Acetoacetyl-CoA + NADH + H+ (R01975, EC 1.1.1.35). Catalysed by 3-hydroxyacyl-CoA dehydrogenase / enoyl-CoA hydratase / 3-hydroxybutyryl-CoA epimerase: fadJ; 3-hydroxyacyl-CoA dehydrogenase / enoyl-CoA hydratase / 3-hydroxybutyryl-CoA epimerase / enoyl-CoA isomerase: fadB.
5-Hydroxyindoleacetaldehyde => 5-Hydroxyindoleacetate. 5-Hydroxyindoleacetaldehyde + NAD+ + H2O <=> 5-Hydroxyindoleacetate + H+ + NADH (R04903, EC 1.2.1.3). Catalysed by aldehyde dehydrogenase (NAD+): KTJ90_07060.
